Wybutosine-tRNA(Phe) biosynthesis in Oryza glumipatula

Class: tRNA modification. Proteins placed by automatic annotation (unreviewed entries).

Member: tRNA 4-demethylwyosine synthase (AdoMet-dependent) (EC 4.1.3.44). Genes: OGLUM03G35610 (A0A0D9ZDT7)
  N(1)-methylguanosine(37) in tRNA(Phe) + pyruvate + S-adenosyl-L-methionine = 4-demethylwyosine(37) in tRNA(Phe) + 5'-deoxyadenosine + L-methionine + CO2 + H2O [RHEA:36347]
Member: tRNA(Phe) 7-[(3-amino-3-carboxypropyl)-4-demethylwyosine(37)-N(4)]-methyltransferase (EC 2.1.1.282); tRNA(Phe) (4-demethylwyosine(37)-C(7)) aminocarboxypropyltransferase (EC 2.5.1.114). Genes: OGLUM07G15900 (A0A0E0AKJ3)
  4-demethyl-7-[(3S)-3-amino-3-carboxypropyl]wyosine(37) in tRNA(Phe) + S-adenosyl-L-methionine = 7-[(3S)-3-amino-3-carboxypropyl]wyosine(37) in tRNA(Phe) + S-adenosyl-L-homocysteine + H(+) [RHEA:36635]
  4-demethylwyosine(37) in tRNA(Phe) + S-adenosyl-L-methionine = 4-demethyl-7-[(3S)-3-amino-3-carboxypropyl]wyosine(37) in tRNA(Phe) + S-methyl-5'-thioadenosine + H(+) [RHEA:36355]
